Folate polyglutamylation I

Organism: Juglans regia
Source: Plant Reactome R-JRE-1119617; GO: tetrahydrofolylpolyglutamate biosynthetic process (GO:0046901)

Inferred computationally, by protein orthology, from the curated rice pathway; names of forms and residue numbers follow that pathway's proteins.

Part of: Cofactor biosyntheses

Steps, following the curated links (steps without a link are placed after those that make their inputs):

1. Glycine hydroxymethyltransferase II
5,10-methylene-THF + Gly + H2O => L-Ser + THF
Location: cytosol
Where:
  5,10-methylene-THF = (6R)-5,10-methylenetetrahydrofolic acid
  Gly = glycine zwitterion
  L-Ser = L-serine zwitterion
  THF = (6S)-5,6,7,8-tetrahydrofolate(2-)
Follows, from another pathway: dihydrofolate reductase (in Tetrahydrofolate biosynthesis I)

2. Formate--tetrahydrofolate ligase
THF + ATP + HCOOH => ADP + Pi + 10-formyl-THF
Location: cytosol
Catalysed by: LOC109001687, formate-tetrahydrofolate ligase activity (EC 6.3.4.3)
Where:
  HCOOH = formate
  10-formyl-THF = 10-formyltetrahydrofolate(2-)
Follows, from another pathway: Glycine hydroxymethyltransferase (in Glycine biosynthesis I)
Leads to: step 3

3. an N10-formyl-tetrahydrofolate+L-glutamate+ATP->an N10-formyl-tetrahydrofolate+ADP+phosphate
an N10-formyl-tetrahydrofolate + L-Glu + ATP => an N10-formyl-tetrahydrofolate + ADP + Pi
Location: cytosol
Catalysed by: tetrahydrofolate synthase, tetrahydrofolylpolyglutamate synthase activity (EC 6.3.2.17)
Where:
  L-Glu = L-glutamate(1-)
  tetrahydrofolate synthase = any of LOC109012010, LOC108997400

4. folylpolyglutamate synthetase
ATP + a tetrahydrofolate polyglutamate + L-Glu => ADP + Pi + a tetrahydrofolate polyglutamate
Location: cytosol
Catalysed by: tetrahydrofolate synthase, tetrahydrofolylpolyglutamate synthase activity (EC 6.3.2.17)
Follows, from another pathway: Glycine hydroxymethyltransferase (in Glycine biosynthesis I); dihydrofolate reductase (in Tetrahydrofolate biosynthesis I)

5. a 5,10-methylene-tetrahydrofolate+L-glutamate+ATP->a 5,10-methylene-tetrahydrofolate+phosphate+ADP
5,10-methylenetetrahydrofolate(2-) + L-Glu + ATP => 5,10-methylenetetrahydrofolate(2-) + Pi + ADP
Location: cytosol
Catalysed by: tetrahydrofolate synthase, tetrahydrofolylpolyglutamate synthase activity (EC 6.3.2.17)
Where:
  5,10-methylenetetrahydrofolate(2-) = (6R)-5,10-methylenetetrahydrofolate(2-)
Follows, from another pathway: Glycine hydroxymethyltransferase (in Glycine biosynthesis I)

Members (3): LOC108997400, LOC109001687, LOC109012010